Organism: Mus musculus
Source: Rat Genome Database disease ontology annotations
Evidence codes: ISO sequence orthology

Genes annotated directly (3):
- Drd3 (dopamine receptor D3): ISO PMID:12960753
- Sod2 (superoxide dismutase 2, mitochondrial): ISO PMID:12960753
- Cyp1a2 (cytochrome P450, family 1, subfamily a, polypeptide 2): treatment, ISO PMID:10889552

Disease: Tardive Dyskinesia
Drug-related movement disorder characterized by uncontrollable movements in certain muscles. It is associated with a long-term exposure to certain neuroleptic medications (e.g., METOCLOPRAMIDE).
Identifier: DOID:9001312
Synonyms: Tardive Dystonia; Tardive Dystonias
Parent terms: is a Drug-Induced Dyskinesia
